A KEGG organism pathway
Organism: Papilio polytes (common Mormon) (Eukaryotes > Animals > Insects > Lepidoptera)
Derived from the reference map by orthology, which does not show that the pathway is active here.

Interactions and regulation (reference wiring, genes placed by orthology)
  Key: -> activation, -| inhibition, => induced expression, =| repressed expression, --- binding, -+- dissociation, ..> indirect effect, -/- lost interaction, ... state change.
  tefu phosphorylates 106102005 [BRCA1]
  106102005 [BRCA1] --- 106109404 [BRIP1]; 106106970 [BARD1]/106108756 [BARD1]; 106099953 [RBBP8]; 106103053 [FAM175A]
  106102005 [BRCA1] is linked to 106109606 [BRCA2] (relation type not given)
  106109404 [BRIP1] --- mus101
  rad50 is linked to nbs (relation type not given)
  rad50 --- 106099953 [RBBP8]
  106103664 [BABAM] --- 106105567 [BRE]; 106109185 [BRCC3]; 106103053 [FAM175A]
  106107003 [SYCP3] -| 106109606 [BRCA2]

Genes
  mtSSB (106100499): single-stranded DNA-binding protein, mitochondrial [K03111]
  rad50 (106107631): DNA repair protein RAD50 [K10866; EC 3.6.-.-]
  nbs (106107319): nibrin [K10867]
  tefu (106099445): uncharacterized protein LOC106099445 [K04728; EC 2.7.11.1]
  106102005: SUN domain-containing protein 2-like [K10605; EC 2.3.2.27]
  106106970: BRCA1-associated RING domain protein 1-like [K10683]
  106108756: BRCA1-associated RING domain protein 1-like [K10683]
  106099953: uncharacterized protein LOC106099953 [K20773; EC 3.1.-.-]
  106109404: Fanconi anemia group J protein-like isoform X1 [K15362; EC 5.6.2.3]
  mus101 (106111161): DNA topoisomerase 2-binding protein 1-B isoform X1 [K10728]
  106103053: BRCA1-A complex subunit Abraxas-like [K20774]
  106103664: BRISC and BRCA1-A complex member 1-like [K20776]
  106105567: BRCA1-A complex subunit BRE-like [K12173]
  106109185: lys-63-specific deubiquitinase BRCC36-like [K11864; EC 3.4.19.-]
  106109606: breast cancer type 2 susceptibility protein homolog isoform X1 [K08775]
  106107003: uncharacterized protein LOC106107003 [K19528]
  RpA-70 (106107589): replication protein A 70 kDa DNA-binding subunit [K07466]
  RPA2 (106108552): replication protein A 32 kDa subunit [K10739]
  spn-A (106110484): DNA repair protein RAD51 homolog 1 [K04482]
  106110341: DNA repair protein RAD51 homolog 3-like isoform X1 [K10870]
  106101105: DNA repair protein XRCC3-like [K10880]
  okr (106106270): DNA repair and recombination protein RAD54-like [K10875; EC 5.6.2.-]
  PolD1 (106109399): DNA polymerase delta catalytic subunit [K02327; EC 2.7.7.7]
  PolD2 (106104554): DNA polymerase delta small subunit [K02328]
  106104259: DNA polymerase delta subunit 3-like [K03504]
  Blm (106105062): Bloom syndrome protein homolog [K10901; EC 5.6.2.4]
  Top3alpha (106106827): DNA topoisomerase 3-alpha [K03165; EC 5.6.2.1]
  Top3beta (106111642): DNA topoisomerase 3-alpha [K03165; EC 5.6.2.1]
  mus81 (106105738): crossover junction endonuclease MUS81 [K08991; EC 3.1.22.-]
  mms4 (106109153): crossover junction endonuclease EME1 [K10882; EC 3.1.22.-]

This pathway is Homologous recombination - Papilio polytes (common Mormon).
KEGG pathway ppot03440
Class: Genetic Information Processing > Replication and repair
